Organism: Setaria italica
Source: MapMan bin assignment (PLAZA 5.0)

Genes assigned to this bin (2):
- Seita.1G140900
- Seita.J006200

MapMan bin: Cellular respiration > oxidative phosphorylation > cytochrome c > CCM cytochrome c maturation system (system I) > apocytochrome-heme assembly complex > component CcmFn
Identifier: 2.4.4.2.3.2
Parent bin: Cellular respiration > oxidative phosphorylation > cytochrome c > CCM cytochrome c maturation system (system I) > apocytochrome-heme assembly complex
